Plant hormone signal transduction - Coffea arabica (coffee)
KEGG pathway carb04075
Organism: Coffea arabica (coffee) (Eukaryotes > Plants > Eudicots > Madder family)
Derived from the reference map by orthology, which does not show that the pathway is active here.
Only part of this genome's gene assignments is listed here.
Class: Environmental Information Processing > Signal transduction

## Interactions and regulation (reference wiring, genes placed by orthology)
  Indole-3-acetate is linked to 113723050 [AFB2_3] (relation type not given).
  113723050 [AFB2_3] inhibits 113742004 [IAA] by ubiquitination.
  113719248 [ARR-B]/113738065 [ARR-B]/140004839 [ARR-B] induces expression of 113712229 [ARR-A]/113717414 [ARR-A]/140021721 [ARR-A].
  Abscisate is linked to 113703915 [PYL] group (113703915 [PYL], 113706476 [PYL], 113711487 [PYL], 113716039 [PYL], 113729580 [PYL], 113730307 [PYL], 113733295 [PYL]) (relation type not given).
  113700038 [SNRK2] group (113700038 [SNRK2], 113702163 [SNRK2], 113712749 [SNRK2], 113714818 [SNRK2], 113718411 [SNRK2]) activates 113691287 [ABF] group (113691287 [ABF], 113710873 [ABF], 113712624 [ABF], 113714298 [ABF]).
  113692260 [TGA] group (113692260 [TGA], 113695409 [TGA], 113718935 [TGA], 113723718 [TGA]) induces expression of 113731565 [PR1].

## Genes
  140010484: glutamine synthetase cytosolic isozyme 2-like [K01915; EC 6.3.1.2]
  113731565: pathogenesis-related protein PR-1 type-like [K13449]
  113741559: protein TIFY 10B isoform X1 [K13464]
  113692260: bZIP transcription factor TGA10-like isoform X1 [K14431]
  113695409: bZIP transcription factor TGA10-like isoform X1 [K14431]
  113718935: transcription factor TGA2.3 isoform X1 [K14431]
  113723718: transcription factor TGA2.2-like isoform X1 [K14431]
  113691287: ABSCISIC ACID-INSENSITIVE 5-like protein 2 [K14432]
  113710873: uncharacterized protein isoform X3 [K14432]
  113712624: ABSCISIC ACID-INSENSITIVE 5-like protein 3 [K14432]
  113714298: ABSCISIC ACID-INSENSITIVE 5-like protein 3 [K14432]
  113742004: auxin-responsive protein IAA27 [K14484]
  113711619: indole-3-acetic acid-amido synthetase GH3.17 [K14487]
  113712009: indole-3-acetic acid-amido synthetase GH3.17-like [K14487]
  140015820: indole-3-acetic acid-amido synthetase GH3.17-like [K14487]
  113691074: auxin-responsive protein SAUR71-like [K14488]
  113719248: two-component response regulator ARR11 [K14491]
  113738065: two-component response regulator ARR2 [K14491]
  140004839: two-component response regulator ORR22-like [K14491]
  113712229: two-component response regulator ARR17-like [K14492]
  113717414: two-component response regulator ARR5 [K14492]
  140021721: two-component response regulator ARR6-like [K14492]
  113701706: DELLA protein GAI-like [K14494]
  113703915: abscisic acid receptor PYL8-like [K14496]
  113706476: abscisic acid receptor PYL2-like [K14496]
  113711487: abscisic acid receptor PYL4-like [K14496]
  113716039: abscisic acid receptor PYL4-like [K14496]
  113729580: abscisic acid receptor PYL11-like [K14496]
  113730307: abscisic acid receptor PYL4-like [K14496]
  113733295: abscisic acid receptor PYL9 isoform X2 [K14496]
  113700038: serine/threonine-protein kinase SAPK7 isoform X1 [K14498; EC 2.7.11.1]
  113702163: serine/threonine-protein kinase SRK2I [K14498; EC 2.7.11.1]
  113712749: serine/threonine-protein kinase SAPK2 isoform X2 [K14498; EC 2.7.11.1]
  113714818: serine/threonine-protein kinase SAPK2-like isoform X2 [K14498; EC 2.7.11.1]
  113718411: serine/threonine-protein kinase SRK2A-like [K14498; EC 2.7.11.1]
  113688908: shaggy-related protein kinase eta-like [K14502; EC 2.7.11.1]
  113731102: shaggy-related protein kinase eta isoform X1 [K14502; EC 2.7.11.1]
  113711762: cyclin-D3-1-like [K14505]
  113713563: cyclin-D3-1 [K14505]
  113726460: cyclin-D3-3-like [K14505]
  113728173: jasmonoyl--L-amino acid synthetase JAR4 isoform X2 [K14506; EC 6.3.2.52]
  113691908: serine/threonine-protein kinase CTR1 [K14510; EC 2.7.11.1]
  113708588: mitogen-activated protein kinase 3 [K20536; EC 2.7.11.24]
  113719224: phytosulfokine receptor 1 [K27625; EC 2.7.11.1, 4.6.1.2]
  113723050: protein auxin signaling F-box 2/3 [K27740]
